Organism: Cycloclasticus zancles 78-ME. Proteins placed by automatic annotation (unreviewed entries).

Sub-pathway: L-ectoine from L-aspartate 4-semialdehyde
Step 1 of 3: diaminobutyrate--2-oxoglutarate transaminase (EC 2.6.1.76). Genes: CYCME_1710 (S5T8S9)
  L-2,4-diaminobutanoate + 2-oxoglutarate = L-aspartate 4-semialdehyde + L-glutamate [RHEA:11160]
Step 2 of 3: diaminobutyrate acetyltransferase (EC 2.3.1.178). Genes: ectA (CYCME_1709, S5TYD6)
  L-2,4-diaminobutanoate + acetyl-CoA = (2S)-4-acetamido-2-aminobutanoate + CoA + H(+) [RHEA:16901]
Step 3 of 3: ectoine synthase (EC 4.2.1.108). Genes: ectC (CYCME_1711, S5TXX3)
  (2S)-4-acetamido-2-aminobutanoate = L-ectoine + H2O [RHEA:17281]

Pathway: ectoine biosynthesis (amine and polyamine biosynthesis) in Cycloclasticus zancles 78-ME.
